Vancomycin resistance - Macrococcus epidermidis
KEGG pathway mepi01502
Organism: Macrococcus epidermidis (Prokaryotes > Bacteria > Bacilli > Macrococcus)
Genes are placed on KEGG's reference pathway by orthology. The organism may not use every step.
Only part of this genome's gene assignments is listed here.
Class: Human Diseases > Drug resistance: antimicrobial

Genes:
mraY (KFV12_05320): phospho-N-acetylmuramoyl-pentapeptide-transferase [K01000; EC 2.7.8.13]
alr (KFV12_07240): alanine racemase [K01775; EC 5.1.1.1]
alr (KFV12_11575): alanine racemase [K01775; EC 5.1.1.1]
KFV12_11610: D-alanine--D-alanine ligase [K01921; EC 6.3.2.4]
KFV12_11605: UDP-N-acetylmuramoyl-tripeptide--D-alanyl-D-alanine ligase [K01929; EC 6.3.2.10]
KFV12_07330: undecaprenyldiphospho-muramoylpentapeptide beta-N-acetylglucosaminyltransferase [K02563; EC 2.4.1.227]
KFV12_10945: M15 family metallopeptidase [K07260; EC 3.4.17.14]
KFV12_10950: M15 family metallopeptidase [K07260; EC 3.4.17.14]
